Pyridoxal 5'-phosphate salvage pathway

Organism: Avena sativa
Source: Plant Reactome R-ASA-1119534; GO: pyridoxal 5'-phosphate salvage (GO:0009443)

Inferred computationally, by protein orthology, from the curated rice pathway; names of forms and residue numbers follow that pathway's proteins.

Parent pathway: Cofactor biosyntheses

Steps, following the curated links (steps without a link are placed after those that make their inputs):

(1) ATP+pyridoxamine->ADP+pyridoxamine 5'-phosphate
Inputs: ATP + PXA
Outputs: PXAP + ADP
Compartment: cytosol
Catalysed by: Homologues of pyridoxal kinase (LOC_OS12G40830.1), pyridoxal kinase activity (EC 2.7.1.35)
Where:
  PXA = pyridoxamine
  PXAP = pyridoxamine 5'-phosphate
  Homologues of pyridoxal kinase (LOC_OS12G40830.1) = any of AVESA.00001b.r3.7Cg0002854, AVESA.00001b.r3.5Dg0000665, AVESA.00001b.r3.5Ag0001092
Next: step 2

(2) Pyridoxamine-phosphate oxidase
Inputs: PXAP + H2O + O2
Outputs: H2O2 + NH3 + PXLP
Compartment: cytosol
Catalysed by: pyridoxal 5'-phosphate synthase, pyridoxamine phosphate oxidase activity (EC 1.4.3.5)
Where:
  PXLP = pyridoxal 5'-phosphate(2-)
  pyridoxal 5'-phosphate synthase = any of Homologues of pyridoxamine 5'-phosphate oxidase family protein (LOC_OS03G02450.1), Homologues of pyridoxamine 5'-phosphate oxidase family protein (LOC_OS10G23120.1)
  Homologues of pyridoxamine 5'-phosphate oxidase family protein (LOC_OS03G02450.1) = any of AVESA.00001b.r3.4Ag0002614, AVESA.00001b.r3.1Dg0003574, AVESA.00001b.r3.4Cg0000914
  Homologues of pyridoxamine 5'-phosphate oxidase family protein (LOC_OS10G23120.1) = any of AVESA.00001b.r3.7Cg0003062, AVESA.00001b.r3.4Dg0000797, AVESA.00001b.r3.4Ag0000453

(3) pyridoxal 5'-phosphate synthase
Inputs: PDXP + O2
Outputs: H2O2 + PXLP
Compartment: cytosol
Catalysed by: pyridoxal 5'-phosphate synthase, pyridoxamine phosphate oxidase activity (EC 1.4.3.5)
Where:
  PDXP = pyridoxine 5'-phosphate

(4) Pyridoxal kinase
Inputs: ATP + PXL
Outputs: ADP + PXLP
Compartment: cytosol
Catalysed by: Homologues of pyridoxal kinase (LOC_OS12G40830.1), pyridoxal kinase activity (EC 2.7.1.35)
Where:
  PXL = pyridoxal

Members (9): AVESA.00001b.r3.1Dg0003574, AVESA.00001b.r3.4Ag0000453, AVESA.00001b.r3.4Ag0002614, AVESA.00001b.r3.4Cg0000914, AVESA.00001b.r3.4Dg0000797, AVESA.00001b.r3.5Ag0001092, AVESA.00001b.r3.5Dg0000665, AVESA.00001b.r3.7Cg0002854, AVESA.00001b.r3.7Cg0003062